L-methionine biosynthesis via salvage pathway in Priestia filamentosa

Class: Amino-acid biosynthesis. Proteins placed by automatic annotation (unreviewed entries).

Sub-pathway: S-methyl-5-thio-alpha-D-ribose 1-phosphate from S-methyl-5'-thioadenosine (hydrolase route)
Step 1 of 2: adenosylhomocysteine nucleosidase (EC 3.2.2.9); methylthioadenosine nucleosidase (EC 3.2.2.16). Genes: mtnN (BEH_20280, A0A1X7CW09)
  S-methyl-5'-thioadenosine + H2O = 5-(methylsulfanyl)-D-ribose + adenine [RHEA:13617]
  S-adenosyl-L-homocysteine + H2O = S-(5-deoxy-D-ribos-5-yl)-L-homocysteine + adenine [RHEA:17805]
  5'-deoxyadenosine + H2O = 5-deoxy-D-ribose + adenine [RHEA:29859]
Step 2 of 2: S-methyl-5-thioribose kinase (EC 2.7.1.100). Genes: mtnK (BEH_04805, A0A1X7EZU7)
  5-(methylsulfanyl)-D-ribose + ATP = 5-(methylsulfanyl)-alpha-D-ribose 1-phosphate + ADP + H(+) [RHEA:22312]

Sub-pathway: L-methionine from S-methyl-5-thio-alpha-D-ribose 1-phosphate
Step 1 of 6: S-methyl-5-thioribose-1-phosphate isomerase (EC 5.3.1.23). Genes: mtnA (BEH_04800, A0A1X7EYR2)
  5-(methylsulfanyl)-alpha-D-ribose 1-phosphate = 5-(methylsulfanyl)-D-ribulose 1-phosphate [RHEA:19989]
Step 2 of 6: methylthioribulose 1-phosphate dehydratase (EC 4.2.1.109). Genes: mtnB (BEH_04825, A0A0H4KBK3)
  5-(methylsulfanyl)-D-ribulose 1-phosphate = 5-methylsulfanyl-2,3-dioxopentyl phosphate + H2O [RHEA:15549]
Step 3 of 6: 2,3-diketo-5-methylthiopentyl-1-phosphate enolase (EC 5.3.2.5). Genes: mtnW (BEH_04815, A0A1X7EYZ6)
  5-methylsulfanyl-2,3-dioxopentyl phosphate = 2-hydroxy-5-methylsulfanyl-3-oxopent-1-enyl phosphate [RHEA:18769]
Step 4 of 6: 2-hydroxy-3-keto-5-methylthiopentenyl-1-phosphate phosphatase (EC 3.1.3.87). Genes: mtnX (BEH_04820, A0A1X7F028)
  2-hydroxy-5-methylsulfanyl-3-oxopent-1-enyl phosphate + H2O = 1,2-dihydroxy-5-(methylsulfanyl)pent-1-en-3-one + phosphate [RHEA:14481]
Step 5 of 6: acireductone dioxygenase (Ni(2+)-requiring) (EC 1.13.11.53); acireductone dioxygenase (Fe(2+)-requiring) (EC 1.13.11.54). Genes: mtnD (BEH_04830, A0A0H4KT38)
  1,2-dihydroxy-5-(methylsulfanyl)pent-1-en-3-one + O2 = 3-(methylsulfanyl)propanoate + CO + formate + 2 H(+) [RHEA:14161]
  1,2-dihydroxy-5-(methylsulfanyl)pent-1-en-3-one + O2 = 4-methylsulfanyl-2-oxobutanoate + formate + 2 H(+) [RHEA:24504]
